Fatty acid synthesis in Bacillus endophyticus 2102 (part 1 of 2)
Subsystem of AGORA2 Bacillus endophyticus 2102, a genome-scale metabolic model of Bacillus endophyticus 2102, version 2.01. It holds 149 reactions and 51 genes.

1. 3-oxoacyl-[acyl-carrier-protein] synthase (n-C12:1), EC 2.3.1.41
   cis-dec-3-enoyl-[acyl-carrier protein] (n-C10:1) + H+ + Malonyl-[acyl-carrier protein] -> 3-oxo-cis-dodec-5-enoyl-[acyl-carrier protein] + acyl carrier protein + CO2  (cytosol)

2. 3-oxoacyl-[acyl-carrier-protein] synthase (n-C16:1), EC 2.3.1.41
   H+ + Malonyl-[acyl-carrier protein] + cis-tetradec-7-enoyl-[acyl-carrier protein] (n-C14:1) -> 3-oxo-cis-palm-9-eoyl-[acyl-carrier protein] + acyl carrier protein + CO2  (cytosol)

3. 3-oxoacyl-[acyl-carrier-protein] synthase (n-C18:1), EC 2.3.1.41
   H+ + cis-hexadec-9-enoyl-[acyl-carrier protein] (n-C16:1) + Malonyl-[acyl-carrier protein] -> 3-oxo-cis-vacc-11-enoyl-[acyl-carrier protein] + acyl carrier protein + CO2  (cytosol)

4. 2-methylpropionyl-ACPmalonyl-[acyl-carrier-protein] C-acyltransferase (decarboxylating), EC 2.3.1.41
   2-methylpropionyl-ACP,isobutyryl-ACP + H+ + Malonyl-[acyl-carrier protein] -> 4-methyl-3-oxo-pentanoyl-ACP + acyl carrier protein + CO2  (cytosol)
   Genes: (g.25385.CDS.3887 or g.25385.CDS.3080) and g.25385.CDS.3866
   MetaNetX MNXR47568

5. 4-methyl-3-oxo-pentanoyl-ACPNADP+ oxidoreductase, EC 1.1.1.100
   4-methyl-3-oxo-pentanoyl-ACP + H+ + NADPH <-> 4-methyl-3-hydroxy-pentanoyl-ACP + NADP+  (cytosol)
   Genes: g.25385.CDS.2251 or g.25385.CDS.3972 or g.25385.CDS.342 or g.25385.CDS.3772 or g.25385.CDS.2783 or g.25385.CDS.3252 or g.25385.CDS.591 or g.25385.CDS.396 or g.25385.CDS.4959 or g.25385.CDS.3299 or g.25385.CDS.273 or g.25385.CDS.1517 or g.25385.CDS.849 or g.25385.CDS.3367 or g.25385.CDS.1906 or g.25385.CDS.3478 or g.25385.CDS.4707 or g.25385.CDS.1989 or g.25385.CDS.4078 or g.25385.CDS.1104 or g.25385.CDS.1209 or g.25385.CDS.3341 or g.25385.CDS.2368 or g.25385.CDS.3522 or g.25385.CDS.3097 or g.25385.CDS.3897 or g.25385.CDS.3830 or g.25385.CDS.4933 or g.25385.CDS.1703 or g.25385.CDS.2101
   MetaNetX MNXR27684

6. 3-methylbutanoyl-ACPmalonyl-[acyl-carrier-protein] C-acyltransferase (decarboxylating), EC 2.3.1.41
   3-methylbutanoyl-ACP,isovaleryl-ACP + H+ + Malonyl-[acyl-carrier protein] -> 5-methyl-3-oxo-hexanoyl-ACP + acyl carrier protein + CO2  (cytosol)
   Genes: (g.25385.CDS.3080 or g.25385.CDS.3887) and g.25385.CDS.3866
   MetaNetX MNXR47561

7. 5-methyl-3-oxo-hexanoyl-ACPNADP+ oxidoreductase, EC 1.1.1.100
   5-methyl-3-oxo-hexanoyl-ACP + H+ + NADPH <-> 5-methyl-3-hydroxy-hexanoyl-ACP + NADP+  (cytosol)
   Genes: g.25385.CDS.3522 or g.25385.CDS.2368 or g.25385.CDS.3097 or g.25385.CDS.1104 or g.25385.CDS.1209 or g.25385.CDS.3341 or g.25385.CDS.1703 or g.25385.CDS.2101 or g.25385.CDS.3897 or g.25385.CDS.3830 or g.25385.CDS.4933 or g.25385.CDS.4707 or g.25385.CDS.1989 or g.25385.CDS.4078 or g.25385.CDS.3478 or g.25385.CDS.3299 or g.25385.CDS.4959 or g.25385.CDS.3367 or g.25385.CDS.1906 or g.25385.CDS.273 or g.25385.CDS.849 or g.25385.CDS.1517 or g.25385.CDS.342 or g.25385.CDS.2251 or g.25385.CDS.3972 or g.25385.CDS.591 or g.25385.CDS.396 or g.25385.CDS.2783 or g.25385.CDS.3252 or g.25385.CDS.3772
   MetaNetX MNXR27659

8. 5-methyl-3-hydroxy-hexanoyl-ACP hydro-lyase, EC 4.2.1.59
   5-methyl-3-hydroxy-hexanoyl-ACP -> 5-methyl-trans-hex-2-enoyl-ACP + H2O  (cytosol)
   MetaNetX MNXR27660

9. 5mthex2eACP[c][e]:nad[c]P+ oxidoreductase (A-specific), EC 1.3.1.10
   5-methyl-trans-hex-2-enoyl-ACP + H+ + NADPH -> 5-methyl-hexanoyl-ACP + NADP+  (cytosol)
   Genes: g.25385.CDS.544
   MetaNetX MNXR27661

10. 5-methyl-hexanoyl-ACPmalonyl-[acyl-carrier-protein] C-acyltransferase (decarboxylating), EC 2.3.1.41
   5-methyl-hexanoyl-ACP + H+ + Malonyl-[acyl-carrier protein] -> 7-methyl-3-oxo-octanoyl-ACP + acyl carrier protein + CO2  (cytosol)
   Genes: (g.25385.CDS.3887 or g.25385.CDS.3080) and g.25385.CDS.3866
   MetaNetX MNXR47562

11. 7-methyl-3-oxo-octanoyl-ACPNADP+ oxidoreductase, EC 1.1.1.100
   7-methyl-3-oxo-octanoyl-ACP + H+ + NADPH <-> 7-methyl-3-hydroxy-octanoyl-ACP + NADP+  (cytosol)
   Genes: g.25385.CDS.1906 or g.25385.CDS.3367 or g.25385.CDS.1517 or g.25385.CDS.849 or g.25385.CDS.273 or g.25385.CDS.4959 or g.25385.CDS.3299 or g.25385.CDS.396 or g.25385.CDS.591 or g.25385.CDS.2783 or g.25385.CDS.3252 or g.25385.CDS.3772 or g.25385.CDS.342 or g.25385.CDS.2251 or g.25385.CDS.3972 or g.25385.CDS.2101 or g.25385.CDS.1703 or g.25385.CDS.4933 or g.25385.CDS.3897 or g.25385.CDS.3830 or g.25385.CDS.3097 or g.25385.CDS.3522 or g.25385.CDS.2368 or g.25385.CDS.3341 or g.25385.CDS.1104 or g.25385.CDS.1209 or g.25385.CDS.4078 or g.25385.CDS.1989 or g.25385.CDS.4707 or g.25385.CDS.3478
   MetaNetX MNXR27663

12. 7-methyl-3-hydroxy-octanoyl-ACP hydro-lyase, EC 4.2.1.59
   7-methyl-3-hydroxy-octanoyl-ACP -> 7-methyl-trans-oct-2-enoyl-ACP + H2O  (cytosol)
   MetaNetX MNXR27664

13. 7mtoct2eACP[c][e]:nad[c]P+ oxidoreductase (A-specific), EC 1.3.1.10
   7-methyl-trans-oct-2-enoyl-ACP + H+ + NADPH -> 7-methyl-octanoyl-ACP + NADP+  (cytosol)
   Genes: g.25385.CDS.544
   MetaNetX MNXR27665

14. 7-methyl-octanoyl-ACPmalonyl-[acyl-carrier-protein] C-acyltransferase (decarboxylating), EC 2.3.1.41
   7-methyl-octanoyl-ACP + H+ + Malonyl-[acyl-carrier protein] -> 9-methyl-3-oxo-decanoyl-ACP + acyl carrier protein + CO2  (cytosol)
   Genes: (g.25385.CDS.3080 or g.25385.CDS.3887) and g.25385.CDS.3866
   MetaNetX MNXR47563

15. 9-methyl-3-oxo-decanoyl-ACPNADP+ oxidoreductase, EC 1.1.1.100
   9-methyl-3-oxo-decanoyl-ACP + H+ + NADPH <-> 9-methyl-3-hydroxy-decanoyl-ACP + NADP+  (cytosol)
   Genes: g.25385.CDS.3341 or g.25385.CDS.1104 or g.25385.CDS.1209 or g.25385.CDS.2368 or g.25385.CDS.3522 or g.25385.CDS.3097 or g.25385.CDS.4933 or g.25385.CDS.3830 or g.25385.CDS.3897 or g.25385.CDS.2101 or g.25385.CDS.1703 or g.25385.CDS.3478 or g.25385.CDS.4078 or g.25385.CDS.1989 or g.25385.CDS.4707 or g.25385.CDS.3299 or g.25385.CDS.4959 or g.25385.CDS.1517 or g.25385.CDS.849 or g.25385.CDS.273 or g.25385.CDS.1906 or g.25385.CDS.3367 or g.25385.CDS.3972 or g.25385.CDS.2251 or g.25385.CDS.342 or g.25385.CDS.2783 or g.25385.CDS.3252 or g.25385.CDS.3772 or g.25385.CDS.396 or g.25385.CDS.591
   MetaNetX MNXR27667

16. 9-methyl-3-hydroxy-decanoyl-ACP hydro-lyase, EC 4.2.1.59
   9-methyl-3-hydroxy-decanoyl-ACP -> 9-methyl-trans-dec-2-enoyl-ACP + H2O  (cytosol)
   MetaNetX MNXR27668

17. 9mtdec2eACP[c][e]:nad[c]P+ oxidoreductase (A-specific, EC 1.3.1.10
   9-methyl-trans-dec-2-enoyl-ACP + H+ + NADPH -> 9-methyl-decanoyl-ACP + NADP+  (cytosol)
   Genes: g.25385.CDS.544
   MetaNetX MNXR27669

18. 9-methyl-decanoyl-ACPmalonyl-[acyl-carrier-protein] C-acyltransferase (decarboxylating), EC 2.3.1.41
   9-methyl-decanoyl-ACP + H+ + Malonyl-[acyl-carrier protein] -> 11-methyl-3-oxo-dodecanoyl-ACP + acyl carrier protein + CO2  (cytosol)
   Genes: g.25385.CDS.3866 and (g.25385.CDS.3080 or g.25385.CDS.3887)
   MetaNetX MNXR47564

19. 11-methyl-3-oxo-dodecanoyl-ACPNADP+ oxidoreductase, EC 1.1.1.100
   11-methyl-3-oxo-dodecanoyl-ACP + H+ + NADPH <-> 11-methyl-3-hydroxy-dodecanoyl-ACP + NADP+  (cytosol)
   Genes: g.25385.CDS.3478 or g.25385.CDS.1989 or g.25385.CDS.4078 or g.25385.CDS.4707 or g.25385.CDS.4933 or g.25385.CDS.3897 or g.25385.CDS.3830 or g.25385.CDS.2101 or g.25385.CDS.1703 or g.25385.CDS.3341 or g.25385.CDS.1209 or g.25385.CDS.1104 or g.25385.CDS.2368 or g.25385.CDS.3097 or g.25385.CDS.3522 or g.25385.CDS.2783 or g.25385.CDS.3252 or g.25385.CDS.3772 or g.25385.CDS.396 or g.25385.CDS.591 or g.25385.CDS.3972 or g.25385.CDS.2251 or g.25385.CDS.342 or g.25385.CDS.1517 or g.25385.CDS.849 or g.25385.CDS.273 or g.25385.CDS.1906 or g.25385.CDS.3367 or g.25385.CDS.4959 or g.25385.CDS.3299
   MetaNetX MNXR27671

20. 11-methyl-3-hydroxy-dodecanoyl-ACP hydro-lyase, EC 4.2.1.59
   11-methyl-3-hydroxy-dodecanoyl-ACP -> 11-methyl-trans-dodec-2-enoyl-ACP + H2O  (cytosol)
   MetaNetX MNXR27672

21. 11mtddec2eACP[c][e]:nad[c]P+ oxidoreductase (A-specific), EC 1.3.1.10
   11-methyl-trans-dodec-2-enoyl-ACP + H+ + NADPH -> 11-methyl-dodecanoyl-ACP + NADP+  (cytosol)
   Genes: g.25385.CDS.544
   MetaNetX MNXR27673

22. 11-methyl-dodecanoyl-ACPmalonyl-[acyl-carrier-protein] C-acyltransferase (decarboxylating), EC 2.3.1.41
   11-methyl-dodecanoyl-ACP + H+ + Malonyl-[acyl-carrier protein] -> 13-methyl-3-oxo-tetra-decanoyl-ACP + acyl carrier protein + CO2  (cytosol)
   Genes: g.25385.CDS.3866 and (g.25385.CDS.3080 or g.25385.CDS.3887)
   MetaNetX MNXR47565

23. 13-methyl-3-oxo-tetra-decanoyl-ACPNADP+ oxidoreductase, EC 1.1.1.100
   13-methyl-3-oxo-tetra-decanoyl-ACP + H+ + NADPH <-> 13-methyl-3-hydroxy-tetra-decanoyl-ACP + NADP+  (cytosol)
   Genes: g.25385.CDS.4933 or g.25385.CDS.3830 or g.25385.CDS.3897 or g.25385.CDS.2101 or g.25385.CDS.1703 or g.25385.CDS.3341 or g.25385.CDS.1104 or g.25385.CDS.1209 or g.25385.CDS.2368 or g.25385.CDS.3097 or g.25385.CDS.3522 or g.25385.CDS.3478 or g.25385.CDS.1989 or g.25385.CDS.4078 or g.25385.CDS.4707 or g.25385.CDS.1517 or g.25385.CDS.849 or g.25385.CDS.273 or g.25385.CDS.1906 or g.25385.CDS.3367 or g.25385.CDS.3299 or g.25385.CDS.4959 or g.25385.CDS.2783 or g.25385.CDS.3252 or g.25385.CDS.3772 or g.25385.CDS.396 or g.25385.CDS.591 or g.25385.CDS.2251 or g.25385.CDS.3972 or g.25385.CDS.342
   MetaNetX MNXR27675

24. 13-methyl-3-hydroxy-tetra-decanoyl-ACP hydro-lyase, EC 4.2.1.59
   13-methyl-3-hydroxy-tetra-decanoyl-ACP -> 13-methyl-trans-tetra-dec-2-enoyl-ACP + H2O  (cytosol)
   MetaNetX MNXR27676

25. 13mtmrs2eACP[c][e]:nad[c]P+ oxidoreductase (A-specific), EC 1.3.1.10
   13-methyl-trans-tetra-dec-2-enoyl-ACP + H+ + NADPH -> 13-methyl-tetra-decanoyl-ACP + NADP+  (cytosol)
   Genes: g.25385.CDS.544
   MetaNetX MNXR27677

26. 13-methyl-tetra-decanoyl-ACPmalonyl-[acyl-carrier-protein] C-acyltransferase (decarboxylating), EC 2.3.1.41
   13-methyl-tetra-decanoyl-ACP + H+ + Malonyl-[acyl-carrier protein] -> 15-methyl-3-oxo-hexa-decanoyl-ACP + acyl carrier protein + CO2  (cytosol)
   Genes: (g.25385.CDS.3887 or g.25385.CDS.3080) and g.25385.CDS.3866
   MetaNetX MNXR47566

27. 15-methyl-3-oxo-hexa-decanoyl-ACPNADP+ oxidoreductase, EC 1.1.1.100
   15-methyl-3-oxo-hexa-decanoyl-ACP + H+ + NADPH <-> 15-methyl-3-hydroxy-hexa-decanoyl-ACP + NADP+  (cytosol)
   Genes: g.25385.CDS.2783 or g.25385.CDS.3252 or g.25385.CDS.3772 or g.25385.CDS.591 or g.25385.CDS.396 or g.25385.CDS.3972 or g.25385.CDS.2251 or g.25385.CDS.342 or g.25385.CDS.273 or g.25385.CDS.1517 or g.25385.CDS.849 or g.25385.CDS.3367 or g.25385.CDS.1906 or g.25385.CDS.4959 or g.25385.CDS.3299 or g.25385.CDS.3478 or g.25385.CDS.4707 or g.25385.CDS.4078 or g.25385.CDS.1989 or g.25385.CDS.3830 or g.25385.CDS.3897 or g.25385.CDS.4933 or g.25385.CDS.1703 or g.25385.CDS.2101 or g.25385.CDS.1209 or g.25385.CDS.1104 or g.25385.CDS.3341 or g.25385.CDS.3522 or g.25385.CDS.2368 or g.25385.CDS.3097
   MetaNetX MNXR27679

28. 15-methyl-3-hydroxy-hexa-decanoyl-ACP hydro-lyase, EC 4.2.1.59
   15-methyl-3-hydroxy-hexa-decanoyl-ACP -> 15-methyl-trans-hexa-dec-2-enoyl-ACP + H2O  (cytosol)
   MetaNetX MNXR27680

29. 15mtpalm2eACP[c][e]:nad[c]P+ oxidoreductase (A-specific), EC 1.3.1.10
   15-methyl-trans-hexa-dec-2-enoyl-ACP + H+ + NADPH -> 15-methyl-hexa-decanoyl-ACP + NADP+  (cytosol)
   Genes: g.25385.CDS.544
   MetaNetX MNXR27681

30. 15-methyl-trans-hexa-dec-2-enoyl-ACPNAD+ oxidoreductase (A-specific), EC 1.3.1.9
   15-methyl-trans-hexa-dec-2-enoyl-ACP + H+ + NADH -> 15-methyl-hexa-decanoyl-ACP + NAD+  (cytosol)
   Genes: g.25385.CDS.3701
   MetaNetX MNXR27718

31. 13-methyl-trans-tetra-dec-2-enoyl-ACPNAD+ oxidoreductase (A-specific), EC 1.3.1.9
   13-methyl-trans-tetra-dec-2-enoyl-ACP + H+ + NADH -> 13-methyl-tetra-decanoyl-ACP + NAD+  (cytosol)
   Genes: g.25385.CDS.3701
   MetaNetX MNXR27717

32. 11-methyl-trans-dodec-2-enoyl-ACPNAD+ oxidoreductase (A-specific), EC 1.3.1.9
   11-methyl-trans-dodec-2-enoyl-ACP + H+ + NADH -> 11-methyl-dodecanoyl-ACP + NAD+  (cytosol)
   Genes: g.25385.CDS.3701
   MetaNetX MNXR27716

33. 9-methyl-trans-dec-2-enoyl-ACPNAD+ oxidoreductase (A-specific), EC 1.3.1.9
   9-methyl-trans-dec-2-enoyl-ACP + H+ + NADH -> 9-methyl-decanoyl-ACP + NAD+  (cytosol)
   Genes: g.25385.CDS.3701
   MetaNetX MNXR27715

34. 7-methyl-trans-oct-2-enoyl-ACPNAD+ oxidoreductase (A-specific), EC 1.3.1.9
   7-methyl-trans-oct-2-enoyl-ACP + H+ + NADH -> 7-methyl-octanoyl-ACP + NAD+  (cytosol)
   Genes: g.25385.CDS.3701
   MetaNetX MNXR27714

35. 5-methyl-trans-hex-2-enoyl-ACPNAD+ oxidoreductase (A-specific), EC 1.3.1.9
   5-methyl-trans-hex-2-enoyl-ACP + H+ + NADH -> 5-methyl-hexanoyl-ACP + NAD+  (cytosol)
   Genes: g.25385.CDS.3701
   MetaNetX MNXR27713

36. 4-methyl-3-oxo-hexanoyl-ACPmalonyl-[acyl-carrier-protein] C-acyltransferase (decarboxylating), EC 2.3.1.41
   2-methylbutanoyl-ACP,2-methylbutyryl-ACP + H+ + Malonyl-[acyl-carrier protein] -> 4-methyl-3-oxo-hexanoyl-ACP + acyl carrier protein + CO2  (cytosol)
   Genes: g.25385.CDS.3866 and (g.25385.CDS.3080 or g.25385.CDS.3887)
   MetaNetX MNXR47554

37. 4-methyl-3-oxo-hexanoyl-ACPNADP+ oxidoreductase, EC 1.1.1.100
   4-methyl-3-oxo-hexanoyl-ACP + H+ + NADPH <-> 4-methyl-3-hydroxy-hexanoyl-ACP + NADP+  (cytosol)
   Genes: g.25385.CDS.3522 or g.25385.CDS.2368 or g.25385.CDS.3097 or g.25385.CDS.1209 or g.25385.CDS.1104 or g.25385.CDS.3341 or g.25385.CDS.1703 or g.25385.CDS.2101 or g.25385.CDS.3830 or g.25385.CDS.3897 or g.25385.CDS.4933 or g.25385.CDS.4707 or g.25385.CDS.1989 or g.25385.CDS.4078 or g.25385.CDS.3478 or g.25385.CDS.3299 or g.25385.CDS.4959 or g.25385.CDS.3367 or g.25385.CDS.1906 or g.25385.CDS.273 or g.25385.CDS.1517 or g.25385.CDS.849 or g.25385.CDS.342 or g.25385.CDS.3972 or g.25385.CDS.2251 or g.25385.CDS.591 or g.25385.CDS.396 or g.25385.CDS.3772 or g.25385.CDS.2783 or g.25385.CDS.3252
   MetaNetX MNXR27634

38. 4-methyl-3-hydroxy-hexanoyl-ACP hydro-lyase, EC 4.2.1.59
   4-methyl-3-hydroxy-hexanoyl-ACP -> 4-methyl-trans-hex-2-enoyl-ACP + H2O  (cytosol)
   MetaNetX MNXR27635

39. 4mthex2eACP[c][e]:nad[c]P+ oxidoreductase (A-specific), EC 1.3.1.10
   4-methyl-trans-hex-2-enoyl-ACP + H+ + NADPH -> 4-methyl-hexanoyl-ACP + NADP+  (cytosol)
   Genes: g.25385.CDS.544
   MetaNetX MNXR27636

40. 4-methyl-hexanoyl-ACPmalonyl-[acyl-carrier-protein] C-acyltransferase (decarboxylating), EC 2.3.1.41
   4-methyl-hexanoyl-ACP + H+ + Malonyl-[acyl-carrier protein] -> 6-methyl-3-oxo-octanoyl-ACP + acyl carrier protein + CO2  (cytosol)
   Genes: g.25385.CDS.3866 and (g.25385.CDS.3887 or g.25385.CDS.3080)
   MetaNetX MNXR47555

41. 6-methyl-3-oxo-octanoyl-ACPNADP+ oxidoreductase, EC 1.1.1.100
   6-methyl-3-oxo-octanoyl-ACP + H+ + NADPH <-> 6-methyl-3-hydroxy-octanoyl-ACP + NADP+  (cytosol)
   Genes: g.25385.CDS.849 or g.25385.CDS.1517 or g.25385.CDS.273 or g.25385.CDS.1906 or g.25385.CDS.3367 or g.25385.CDS.3299 or g.25385.CDS.4959 or g.25385.CDS.3772 or g.25385.CDS.2783 or g.25385.CDS.3252 or g.25385.CDS.396 or g.25385.CDS.591 or g.25385.CDS.2251 or g.25385.CDS.3972 or g.25385.CDS.342 or g.25385.CDS.4933 or g.25385.CDS.3897 or g.25385.CDS.3830 or g.25385.CDS.2101 or g.25385.CDS.1703 or g.25385.CDS.3341 or g.25385.CDS.1209 or g.25385.CDS.1104 or g.25385.CDS.2368 or g.25385.CDS.3522 or g.25385.CDS.3097 or g.25385.CDS.3478 or g.25385.CDS.1989 or g.25385.CDS.4078 or g.25385.CDS.4707
   MetaNetX MNXR27638

42. 6-methyl-3-hydroxy-octanoyl-ACP hydro-lyase, EC 4.2.1.59
   6-methyl-3-hydroxy-octanoyl-ACP -> 6-methyl-trans-oct-2-enoyl-ACP + H2O  (cytosol)
   MetaNetX MNXR27639

43. 6mtoct2eACP[c][e]:nad[c]P+ oxidoreductase (A-specific), EC 1.3.1.10
   6-methyl-trans-oct-2-enoyl-ACP + H+ + NADPH -> 6-methyl-octanoyl-ACP + NADP+  (cytosol)
   Genes: g.25385.CDS.544
   MetaNetX MNXR27640

44. 6-methyl-octanoyl-ACPmalonyl-[acyl-carrier-protein] C-acyltransferase (decarboxylating), EC 2.3.1.41
   6-methyl-octanoyl-ACP + H+ + Malonyl-[acyl-carrier protein] -> 8-methyl-3-oxo-decanoyl-ACP + acyl carrier protein + CO2  (cytosol)
   Genes: (g.25385.CDS.3887 or g.25385.CDS.3080) and g.25385.CDS.3866
   MetaNetX MNXR47556

45. 8-methyl-3-oxo-decanoyl-ACPNADP+ oxidoreductase, EC 1.1.1.100
   8-methyl-3-oxo-decanoyl-ACP + H+ + NADPH <-> 8-methyl-3-hydroxy-decanoyl-ACP + NADP+  (cytosol)
   Genes: g.25385.CDS.342 or g.25385.CDS.2251 or g.25385.CDS.3972 or g.25385.CDS.396 or g.25385.CDS.591 or g.25385.CDS.2783 or g.25385.CDS.3772 or g.25385.CDS.3252 or g.25385.CDS.3299 or g.25385.CDS.4959 or g.25385.CDS.1906 or g.25385.CDS.3367 or g.25385.CDS.849 or g.25385.CDS.1517 or g.25385.CDS.273 or g.25385.CDS.4078 or g.25385.CDS.1989 or g.25385.CDS.4707 or g.25385.CDS.3478 or g.25385.CDS.3522 or g.25385.CDS.2368 or g.25385.CDS.3097 or g.25385.CDS.3341 or g.25385.CDS.1104 or g.25385.CDS.1209 or g.25385.CDS.2101 or g.25385.CDS.1703 or g.25385.CDS.4933 or g.25385.CDS.3897 or g.25385.CDS.3830
   MetaNetX MNXR27642

46. 8-methyl-3-hydroxy-decanoyl-ACP hydro-lyase, EC 4.2.1.59
   8-methyl-3-hydroxy-decanoyl-ACP -> 8-methyl-trans-dec-2-enoyl-ACP + H2O  (cytosol)
   MetaNetX MNXR27643

47. 8mtdec2eACP[c][e]:nad[c]P+ oxidoreductase (A-specific), EC 1.3.1.10
   8-methyl-trans-dec-2-enoyl-ACP + H+ + NADPH -> 8-methyl-decanoyl-ACP + NADP+  (cytosol)
   Genes: g.25385.CDS.544
   MetaNetX MNXR27644

48. 8-methyl-decanoyl-ACPmalonyl-[acyl-carrier-protein] C-acyltransferase (decarboxylating), EC 2.3.1.41
   8-methyl-decanoyl-ACP + H+ + Malonyl-[acyl-carrier protein] -> 10-methyl-3-oxo-dodecanoyl-ACP + acyl carrier protein + CO2  (cytosol)
   Genes: g.25385.CDS.3866 and (g.25385.CDS.3887 or g.25385.CDS.3080)
   MetaNetX MNXR47557

49. 10-methyl-3-oxo-dodecanoyl-ACPNADP+ oxidoreductase, EC 1.1.1.100
   10-methyl-3-oxo-dodecanoyl-ACP + H+ + NADPH <-> 10-methyl-3-hydroxy-dodecanoyl-ACP + NADP+  (cytosol)
   Genes: g.25385.CDS.2783 or g.25385.CDS.3252 or g.25385.CDS.3772 or g.25385.CDS.396 or g.25385.CDS.591 or g.25385.CDS.2251 or g.25385.CDS.3972 or g.25385.CDS.342 or g.25385.CDS.849 or g.25385.CDS.1517 or g.25385.CDS.273 or g.25385.CDS.1906 or g.25385.CDS.3367 or g.25385.CDS.4959 or g.25385.CDS.3299 or g.25385.CDS.3478 or g.25385.CDS.1989 or g.25385.CDS.4078 or g.25385.CDS.4707 or g.25385.CDS.4933 or g.25385.CDS.3830 or g.25385.CDS.3897 or g.25385.CDS.2101 or g.25385.CDS.1703 or g.25385.CDS.3341 or g.25385.CDS.1104 or g.25385.CDS.1209 or g.25385.CDS.2368 or g.25385.CDS.3522 or g.25385.CDS.3097
   MetaNetX MNXR27646

50. 10-methyl-3-hydroxy-dodecanoyl-ACP hydro-lyase, EC 4.2.1.59
   10-methyl-3-hydroxy-dodecanoyl-ACP -> 10-methyl-trans-dodec-2-enoyl-ACP + H2O  (cytosol)
   MetaNetX MNXR27647

51. 10mtddec2eACP[c][e]:nad[c]P+ oxidoreductase (A-specific), EC 1.3.1.10
   10-methyl-trans-dodec-2-enoyl-ACP + H+ + NADPH -> 10-methyl-dodecanoyl-ACP + NADP+  (cytosol)
   Genes: g.25385.CDS.544
   MetaNetX MNXR27648

52. 10-methyl-dodecanoyl-ACPmalonyl-[acyl-carrier-protein] C-acyltransferase (decarboxylating), EC 2.3.1.41
   10-methyl-dodecanoyl-ACP + H+ + Malonyl-[acyl-carrier protein] -> 12-methyl-3-oxo-tetra-decanoyl-ACP + acyl carrier protein + CO2  (cytosol)
   Genes: g.25385.CDS.3866 and (g.25385.CDS.3080 or g.25385.CDS.3887)
   MetaNetX MNXR47558

53. 12-methyl-3-oxo-tetra-decanoyl-ACPNADP+ oxidoreductase, EC 1.1.1.100
   12-methyl-3-oxo-tetra-decanoyl-ACP + H+ + NADPH <-> 12-methyl-3-hydroxy-tetra-decanoyl-ACP + NADP+  (cytosol)
   Genes: g.25385.CDS.1906 or g.25385.CDS.3367 or g.25385.CDS.1517 or g.25385.CDS.849 or g.25385.CDS.273 or g.25385.CDS.3299 or g.25385.CDS.4959 or g.25385.CDS.396 or g.25385.CDS.591 or g.25385.CDS.3772 or g.25385.CDS.2783 or g.25385.CDS.3252 or g.25385.CDS.342 or g.25385.CDS.2251 or g.25385.CDS.3972 or g.25385.CDS.2101 or g.25385.CDS.1703 or g.25385.CDS.4933 or g.25385.CDS.3830 or g.25385.CDS.3897 or g.25385.CDS.2368 or g.25385.CDS.3522 or g.25385.CDS.3097 or g.25385.CDS.3341 or g.25385.CDS.1104 or g.25385.CDS.1209 or g.25385.CDS.4078 or g.25385.CDS.1989 or g.25385.CDS.4707 or g.25385.CDS.3478
   MetaNetX MNXR27650

54. 12-methyl-3-hydroxy-tetra-decanoyl-ACP hydro-lyase, EC 4.2.1.59
   12-methyl-3-hydroxy-tetra-decanoyl-ACP -> 12-methyl-trans-tetra-dec-2-enoyl-ACP + H2O  (cytosol)
   MetaNetX MNXR27651

55. 12mtmrs2eACP[c][e]:nad[c]P+ oxidoreductase (A-specific), EC 1.3.1.10
   12-methyl-trans-tetra-dec-2-enoyl-ACP + H+ + NADPH -> 12-methyl-tetra-decanoyl-ACP + NADP+  (cytosol)
   Genes: g.25385.CDS.544
   MetaNetX MNXR27652

56. 12-methyl-tetra-decanoyl-ACPmalonyl-[acyl-carrier-protein] C-acyltransferase (decarboxylating), EC 2.3.1.41
   12-methyl-tetra-decanoyl-ACP + H+ + Malonyl-[acyl-carrier protein] -> 14-methyl-3-oxo-hexa-decanoyl-ACP + acyl carrier protein + CO2  (cytosol)
   Genes: (g.25385.CDS.3887 or g.25385.CDS.3080) and g.25385.CDS.3866
   MetaNetX MNXR47559

57. 14-methyl-3-oxo-hexa-decanoyl-ACPNADP+ oxidoreductase, EC 1.1.1.100
   14-methyl-3-oxo-hexa-decanoyl-ACP + H+ + NADPH <-> 14-methyl-3-hydroxy-hexa-decanoyl-ACP + NADP+  (cytosol)
   Genes: g.25385.CDS.342 or g.25385.CDS.2251 or g.25385.CDS.3972 or g.25385.CDS.591 or g.25385.CDS.396 or g.25385.CDS.3772 or g.25385.CDS.2783 or g.25385.CDS.3252 or g.25385.CDS.4959 or g.25385.CDS.3299 or g.25385.CDS.3367 or g.25385.CDS.1906 or g.25385.CDS.273 or g.25385.CDS.1517 or g.25385.CDS.849 or g.25385.CDS.4707 or g.25385.CDS.1989 or g.25385.CDS.4078 or g.25385.CDS.3478 or g.25385.CDS.3522 or g.25385.CDS.2368 or g.25385.CDS.3097 or g.25385.CDS.1209 or g.25385.CDS.1104 or g.25385.CDS.3341 or g.25385.CDS.1703 or g.25385.CDS.2101 or g.25385.CDS.3897 or g.25385.CDS.3830 or g.25385.CDS.4933
   MetaNetX MNXR27654

58. 14-methyl-3-hydroxy-hexa-decanoyl-ACP hydro-lyase, EC 4.2.1.59
   14-methyl-3-hydroxy-hexa-decanoyl-ACP -> 14-methyl-trans-hexa-dec-2-enoyl-ACP + H2O  (cytosol)
   MetaNetX MNXR27655

59. 14mtpalm2eACP[c][e]:nad[c]P+ oxidoreductase (A-specific), EC 1.3.1.10
   14-methyl-trans-hexa-dec-2-enoyl-ACP + H+ + NADPH -> 14-methyl-hexa-decanoyl-ACP + NADP+  (cytosol)
   Genes: g.25385.CDS.544
   MetaNetX MNXR27656

60. 14-methyl-trans-hexa-dec-2-enoyl-ACPNAD+ oxidoreductase (A-specific), EC 1.3.1.9
   14-methyl-trans-hexa-dec-2-enoyl-ACP + H+ + NADH -> 14-methyl-hexa-decanoyl-ACP + NAD+  (cytosol)
   Genes: g.25385.CDS.3701
   MetaNetX MNXR27712

61. 12-methyl-trans-tetra-dec-2-enoyl-ACPNAD+ oxidoreductase (A-specific), EC 1.3.1.9
   12-methyl-trans-tetra-dec-2-enoyl-ACP + H+ + NADH -> 12-methyl-tetra-decanoyl-ACP + NAD+  (cytosol)
   Genes: g.25385.CDS.3701
   MetaNetX MNXR27711

62. 10-methyl-trans-dodec-2-enoyl-ACPNAD+ oxidoreductase (A-specific), EC 1.3.1.9
   10-methyl-trans-dodec-2-enoyl-ACP + H+ + NADH -> 10-methyl-dodecanoyl-ACP + NAD+  (cytosol)
   Genes: g.25385.CDS.3701
   MetaNetX MNXR27710

63. 8-methyl-trans-dec-2-enoyl-ACPNAD+ oxidoreductase (A-specific), EC 1.3.1.9
   8-methyl-trans-dec-2-enoyl-ACP + H+ + NADH -> 8-methyl-decanoyl-ACP + NAD+  (cytosol)
   Genes: g.25385.CDS.3701
   MetaNetX MNXR27709

64. 6-methyl-trans-oct-2-enoyl-ACPNAD+ oxidoreductase (A-specific), EC 1.3.1.9
   6-methyl-trans-oct-2-enoyl-ACP + H+ + NADH -> 6-methyl-octanoyl-ACP + NAD+  (cytosol)
   Genes: g.25385.CDS.3701
   MetaNetX MNXR27708

65. 4-methyl-trans-hex-2-enoyl-ACPNAD+ oxidoreductase (A-specific), EC 1.3.1.9
   4-methyl-trans-hex-2-enoyl-ACP + H+ + NADH -> 4-methyl-hexanoyl-ACP + NAD+  (cytosol)
   Genes: g.25385.CDS.3701
   MetaNetX MNXR27707

66. enoyl-[acyl-carrier-protein] reductase (NADH) (n-C10:0), EC 1.3.1.9
   H+ + NADH + trans-Dec-2-enoyl-[acyl-carrier protein] -> Decanoyl-ACP (n-C10:0ACP) + NAD+  (cytosol)
   Genes: g.25385.CDS.3701
   MetaNetX MNXR68768

67. 3-oxoacyl-[acyl-carrier-protein] synthase (n-C12:0), EC 2.3.1.41
   Decanoyl-ACP (n-C10:0ACP) + H+ + Malonyl-[acyl-carrier protein] -> 3-Oxododecanoyl-[acyl-carrier protein] + acyl carrier protein + CO2  (cytosol)
   Genes: g.25385.CDS.3866 and (g.25385.CDS.3080 or g.25385.CDS.3887)
   MetaNetX MNXR81381

68. 3-oxoacyl-[acyl-carrier-protein] reductase (n-C12:0), EC 1.1.1.100
   3-Oxododecanoyl-[acyl-carrier protein] + H+ + NADPH <-> (R)-3-Hydroxydodecanoyl-[acyl-carrier protein] + NADP+  (cytosol)
   Genes: g.25385.CDS.2783 or g.25385.CDS.3252 or g.25385.CDS.3772 or g.25385.CDS.396 or g.25385.CDS.591 or g.25385.CDS.2251 or g.25385.CDS.3972 or g.25385.CDS.342 or g.25385.CDS.1517 or g.25385.CDS.849 or g.25385.CDS.273 or g.25385.CDS.1906 or g.25385.CDS.3367 or g.25385.CDS.3299 or g.25385.CDS.4959 or g.25385.CDS.3478 or g.25385.CDS.1989 or g.25385.CDS.4078 or g.25385.CDS.4707 or g.25385.CDS.4933 or g.25385.CDS.3897 or g.25385.CDS.3830 or g.25385.CDS.2101 or g.25385.CDS.1703 or g.25385.CDS.3341 or g.25385.CDS.1104 or g.25385.CDS.1209 or g.25385.CDS.2368 or g.25385.CDS.3522 or g.25385.CDS.3097
   MetaNetX MNXR68184

69. enoyl-[acyl-carrier-protein] reductase (NADPH) (n-C10:0), EC 1.3.1.10
   H+ + NADPH + trans-Dec-2-enoyl-[acyl-carrier protein] -> Decanoyl-ACP (n-C10:0ACP) + NADP+  (cytosol)
   Genes: g.25385.CDS.544
   MetaNetX MNXR68769

70. 10mtundec2eACP[c][e]:nad[c]P+ oxidoreductase (A-specific), EC 1.3.1.10
   10-methyl-trans-undec-2-enoyl-ACP + H+ + NADPH -> 10-methyl-undecanoyl-ACP + NADP+  (cytosol)
   Genes: g.25385.CDS.544
   MetaNetX MNXR27698

71. 10-methyl-undecanoyl-ACPmalonyl-[acyl-carrier-protein] C-acyltransferase (decarboxylating), EC 2.3.1.41
   10-methyl-undecanoyl-ACP + H+ + Malonyl-[acyl-carrier protein] -> 12-methyl-3-oxo-tridecanoyl-ACP + acyl carrier protein + CO2  (cytosol)
   Genes: (g.25385.CDS.3887 or g.25385.CDS.3080) and g.25385.CDS.3866
   MetaNetX MNXR47572

72. 12-methyl-3-oxo-tridecanoyl-ACPNADP+ oxidoreductase, EC 1.1.1.100
   12-methyl-3-oxo-tridecanoyl-ACP + H+ + NADPH <-> 12-methyl-3-hydroxy-tridecanoyl-ACP + NADP+  (cytosol)
   Genes: g.25385.CDS.2783 or g.25385.CDS.3252 or g.25385.CDS.3772 or g.25385.CDS.591 or g.25385.CDS.396 or g.25385.CDS.3972 or g.25385.CDS.2251 or g.25385.CDS.342 or g.25385.CDS.273 or g.25385.CDS.1517 or g.25385.CDS.849 or g.25385.CDS.3367 or g.25385.CDS.1906 or g.25385.CDS.3299 or g.25385.CDS.4959 or g.25385.CDS.3478 or g.25385.CDS.4707 or g.25385.CDS.1989 or g.25385.CDS.4078 or g.25385.CDS.3830 or g.25385.CDS.3897 or g.25385.CDS.4933 or g.25385.CDS.1703 or g.25385.CDS.2101 or g.25385.CDS.1209 or g.25385.CDS.1104 or g.25385.CDS.3341 or g.25385.CDS.3522 or g.25385.CDS.2368 or g.25385.CDS.3097
   MetaNetX MNXR27700

73. 10-methyl-trans-undec-2-enoyl-ACPNAD+ oxidoreductase (A-specific), EC 1.3.1.9
   10-methyl-trans-undec-2-enoyl-ACP + H+ + NADH -> 10-methyl-undecanoyl-ACP + NAD+  (cytosol)
   Genes: g.25385.CDS.3701
   MetaNetX MNXR27722

74. enoyl-[acyl-carrier-protein] reductase (NADH) (n-C12:0), EC 1.3.1.9
   H+ + NADH + trans-Dodec-2-enoyl-[acyl-carrier protein] -> Dodecanoyl-ACP (n-C12:0ACP) + NAD+  (cytosol)
   Genes: g.25385.CDS.3701
   MetaNetX MNXR68770

75. 3-oxoacyl-[acyl-carrier-protein] synthase (n-C14:0), EC 2.3.1.41
   Dodecanoyl-ACP (n-C12:0ACP) + H+ + Malonyl-[acyl-carrier protein] -> 3-Oxotetradecanoyl-[acyl-carrier protein] + acyl carrier protein + CO2  (cytosol)
   Genes: (g.25385.CDS.3887 or g.25385.CDS.3080) and g.25385.CDS.3866
   MetaNetX MNXR81382

76. 3-oxoacyl-[acyl-carrier-protein] reductase (n-C14:0), EC 1.1.1.100
   3-Oxotetradecanoyl-[acyl-carrier protein] + H+ + NADPH <-> (R)-3-Hydroxytetradecanoyl-[acyl-carrier protein] + NADP+  (cytosol)
   Genes: g.25385.CDS.4078 or g.25385.CDS.1989 or g.25385.CDS.4707 or g.25385.CDS.3478 or g.25385.CDS.2101 or g.25385.CDS.1703 or g.25385.CDS.4933 or g.25385.CDS.3830 or g.25385.CDS.3897 or g.25385.CDS.3522 or g.25385.CDS.3097 or g.25385.CDS.2368 or g.25385.CDS.3341 or g.25385.CDS.1104 or g.25385.CDS.1209 or g.25385.CDS.396 or g.25385.CDS.591 or g.25385.CDS.3252 or g.25385.CDS.2783 or g.25385.CDS.3772 or g.25385.CDS.342 or g.25385.CDS.3972 or g.25385.CDS.2251 or g.25385.CDS.1906 or g.25385.CDS.3367 or g.25385.CDS.1517 or g.25385.CDS.849 or g.25385.CDS.273 or g.25385.CDS.3299 or g.25385.CDS.4959
   MetaNetX MNXR68185